methylhalides biosynthesis (plants)

Organism: Eucalyptus grandis
Source: EgrandisCyc enzyme list, placed on PMN pathways by enzyme name (computationally predicted pathway/genome database)

Identifier: PWY-6730
Synonyms: biogenesis of methylhalides (plants)
Pathway class: Other Biosynthesis
Evidence in the reference record: computational

Summary (from the reference record of this pathway):
In recent years the destruction of the ozone layer due to the action of halogen radicals and its negative effects on earth has occupied scientific and popular imagination. Methyl halides from biogenic emissions are the main transporters of halogen radicals from the atmosphere to stratosphere. Of the halides, methyl chloride is the most abundant and is released from specific fungi and plants and by the burning of biomass. methyl bromide, which was extensively used as a soil fumigant and is known to strongly deplete stratospheric ozone, has been prohibited in recent times, but is produced by some marine organisms. methyl iodide has lesser half life that methyl chloride and methyl bromide but is known to affect the formation of marine aerosol formation and cloud condensation nuclei [PMID 10508052]. The anthropogenic, marine and terrestrial biogenic sources of halides are known [PMID 11791711, 10508052], but the mechanisms of biosynthesis are poorly understood. The enzymes involved are halide ion methyltransferase (HMT) and halide/thiol methyltransferase (HTMT). Several flowering plant families are involved in the formation of methyl halides [PMID 2371563, 7721844].

Steps:
1. S-adenosyl-L-methionine + chloride => S-adenosyl-L-homocysteine + methyl chloride (EC 2.1.1.165; RXN-11267)
   no enzyme is linked to this step in the database
2. S-adenosyl-L-methionine + iodide => S-adenosyl-L-homocysteine + methyl iodide (EC 2.1.1.165; RXN-11241)
   enzyme: halide ion methyltransferase, encoded by Eucgr.A00430
3. S-adenosyl-L-methionine + bromide => S-adenosyl-L-homocysteine + methyl bromide (EC 2.1.1.165; RXN-11268)
   no enzyme is linked to this step in the database
   follows step 1

Genes (1): Eucgr.A00430
